Organism: Brassica oleracea
Source: MapMan bin assignment (PLAZA 5.0)

Genes assigned to this bin (3):
- BolC5t30481H
- BolC6t38405H
- BolC8t49568H

MapMan bin: Protein modification > glycosylation > O-linked glycosylation > hydroxyproline O-linked glycosylation > arabinosyltransferase (RRA)
Identifier: 18.1.2.1.4
Parent bin: Protein modification > glycosylation > O-linked glycosylation > hydroxyproline O-linked glycosylation
